# Sobic.008G046600 targets

Organism: Sorghum bicolor
Source: PlantRegMap
Method: promoter scan with the factor's binding motif, no further support

Genes with the motif in their promoter (221):
Sobic.008G035800, Sobic.002G141100, Sobic.001G502200, Sobic.008G176000, Sobic.010G191400, Sobic.004G268700, Sobic.001G066500, Sobic.005G126100, Sobic.004G066600, Sobic.002G101550, Sobic.001G335900, Sobic.001G268100, Sobic.002G126700, Sobic.008G163100, Sobic.003G065501, Sobic.001G006800, Sobic.001G237500, Sobic.003G121900, Sobic.010G183350, Sobic.005G166800, Sobic.005G212300, Sobic.010G262700, Sobic.003G161200, Sobic.002G416000, Sobic.010G203200,
Sobic.009G028400, Sobic.002G266100, Sobic.001G248700, Sobic.010G004600, Sobic.007G010100, Sobic.004G260500, Sobic.005G017150, Sobic.002G285800, Sobic.004G230100, Sobic.007G216401, Sobic.008G023600, Sobic.009G009000, Sobic.005G225200, Sobic.003G095750, Sobic.005G139700, Sobic.005G031100, Sobic.002G405600, Sobic.005G045250, Sobic.008G181701, Sobic.004G034400, Sobic.002G081700, Sobic.004G252400, Sobic.008G153600, Sobic.007G158800, Sobic.004G225600,
Sobic.007G148900, Sobic.002G397650, Sobic.001G006400, Sobic.005G211801, Sobic.009G248100, Sobic.002G109800, Sobic.010G048700, Sobic.003G207300, Sobic.006G050600, Sobic.006G066600, Sobic.007G127700, Sobic.001G085400, Sobic.002G133000, Sobic.007G083900, Sobic.001G502100, Sobic.001G397850, Sobic.002G076400, Sobic.001G243600, Sobic.009G185501, Sobic.002G116600, Sobic.002G254250, Sobic.007G040900, Sobic.006G281000, Sobic.007G199901, Sobic.004G245200,
Sobic.005G035600, Sobic.001G058200, Sobic.008G110700, Sobic.001G292400, Sobic.004G056300, Sobic.001G542150, Sobic.002G164200, Sobic.006G206700, Sobic.008G010200, Sobic.003G127100, Sobic.006G004100, Sobic.010G121200, Sobic.004G118100, Sobic.010G215201, Sobic.007G094100, Sobic.007G188400, Sobic.010G271700, Sobic.004G328900, Sobic.009G005100, Sobic.009G190200, Sobic.010G137100, Sobic.003G251900, Sobic.003G186800, Sobic.009G210250, Sobic.007G222400,
Sobic.006G145600, Sobic.001G497200, Sobic.003G015600, Sobic.001G324200, Sobic.009G157900, Sobic.002G367200, Sobic.010G051900, Sobic.005G143800, Sobic.002G367800, Sobic.001G142400, Sobic.003G073460, Sobic.007G213500, Sobic.002G135300, Sobic.005G027032, Sobic.002G375000, Sobic.001G102400, Sobic.004G347200, Sobic.004G177700, Sobic.006G246350, Sobic.005G194100, Sobic.008G136200, Sobic.010G092400, Sobic.005G071700, Sobic.007G217400, Sobic.010G053500,
Sobic.003G422800, Sobic.003G279900, Sobic.004G359150, Sobic.001G110100, Sobic.007G063100, Sobic.010G259233, Sobic.004G119300, Sobic.005G017100, Sobic.001G217100, Sobic.010G013400, Sobic.007G193900, Sobic.002G239700, Sobic.005G015700, Sobic.010G015800, Sobic.006G230500, Sobic.004G292833, Sobic.009G066700, Sobic.002G109700, Sobic.005G146533, Sobic.002G320500, Sobic.010G031900, Sobic.009G234400, Sobic.003G173800, Sobic.008G120200, Sobic.004G253300,
Sobic.004G328800, Sobic.008G001300, Sobic.001G457400, Sobic.005G131301, Sobic.002G367700, Sobic.002G275300, Sobic.003G111200, Sobic.001G119400, Sobic.001G544100, Sobic.004G004100, Sobic.010G162101, Sobic.007G177000, Sobic.005G074800, Sobic.010G049600, Sobic.001G534066, Sobic.001G515300, Sobic.001G027700, Sobic.003G401900, Sobic.001G141333, Sobic.004G296500, Sobic.003G242800, Sobic.003G015500, Sobic.010G137700, Sobic.002G242100, Sobic.004G282800,
Sobic.008G044600, Sobic.007G049200, Sobic.010G078300, Sobic.010G249900, Sobic.004G220200, Sobic.004G229900, Sobic.005G034000, Sobic.005G225100, Sobic.001G354800, Sobic.002G352000, Sobic.010G276900, Sobic.006G129800, Sobic.010G233600, Sobic.002G056800, Sobic.005G021100, Sobic.004G309000, Sobic.005G210200, Sobic.003G325000, Sobic.004G196800, Sobic.003G294800, Sobic.002G265500, Sobic.001G065600, Sobic.002G408700, Sobic.004G028500, Sobic.005G157100,
Sobic.010G215000, Sobic.003G383900, Sobic.006G091900, Sobic.010G264100, Sobic.003G044100, Sobic.001G037900, Sobic.001G335700, Sobic.007G157400, Sobic.003G208700, Sobic.003G212400, Sobic.010G188300, Sobic.001G223300, Sobic.003G068750, Sobic.007G119000, Sobic.006G010900, Sobic.005G166500, Sobic.002G285450, Sobic.001G145550, Sobic.001G117200, Sobic.001G351100, Sobic.010G172800
